Organism: Zostera marina
Source: MapMan bin assignment (PLAZA 5.0)

Genes assigned to this bin (1):
- Zosma01g02820

MapMan bin: Solute transport > carrier-mediated transport > CPA superfamily > CPA-1 family > proton:lithium/sodium cation antiporter (SOS1)
Identifier: 24.2.8.1.2
Parent bin: Solute transport > carrier-mediated transport > CPA superfamily > CPA-1 family
